Organism: Sesamum indicum
Source: PlantRegMap
Method: promoter scan with the factor's binding motif, no further support

Genes with the motif in their promoter (373):
LOC105166249 LOC105179253 LOC105172575 LOC105177602 LOC105167415 LOC105160480 LOC105172019 LOC105159735 LOC105160880 LOC105169084 LOC105158908 LOC105167732 LOC105172013 LOC105172101 LOC105169026 LOC105166927 LOC105174496 LOC105164610 LOC105178809 LOC105166492 LOC105162985 LOC105177692 LOC105174489 LOC105158535 LOC105155600
LOC105161356 LOC105160543 LOC105169512 LOC105162540 LOC105163093 LOC105174673 LOC105162693 LOC105164205 LOC105156126 LOC105163061 LOC105176719 LOC105173491 LOC105160253 LOC105163213 LOC105172520 LOC105164736 LOC105169575 LOC105172140 LOC105159505 LOC105156354 LOC105176215 LOC105162200 LOC105167186 LOC105176932 LOC105169585
LOC105167693 LOC105164273 LOC105164138 LOC105160092 LOC105175540 LOC105164601 LOC105158894 LOC105178089 LOC105170038 LOC105161229 LOC105171334 LOC105157429 LOC105174859 LOC105156393 LOC105174316 LOC105155856 LOC105180220 LOC105168641 LOC105166520 LOC105176611 LOC105156873 LOC105177723 LOC105161274 LOC105155895 LOC105162964
LOC105165426 LOC105166982 LOC105176638 LOC105160241 LOC105175152 LOC105156196 LOC105179687 LOC105169318 LOC105169578 LOC105180076 LOC105176928 LOC105163795 LOC105177537 LOC105178077 LOC105156415 LOC105167654 LOC105155883 LOC105156410 LOC105162489 LOC105168335 LOC105179216 LOC105156717 LOC105160441 LOC105168674 LOC105164581
LOC105162609 LOC105173687 LOC105155186 LOC105175483 LOC105158625 LOC105168116 LOC105162581 LOC105162266 LOC105169312 LOC105162217 LOC105179446 LOC105177190 LOC105171539 LOC105166485 LOC105166150 LOC105155384 LOC105175407 LOC105167831 LOC105165134 LOC105170677 LOC105165822 LOC105171456 LOC105155524 LOC105167869 LOC105165646
LOC105161525 LOC105168777 LOC105163362 LOC105157576 LOC105164276 LOC105172311 LOC105158026 LOC105179093 LOC105175932 LOC105158779 LOC105176189 LOC105170135 LOC105176665 LOC105179303 LOC105169272 LOC105164773 LOC105164407 LOC105178834 LOC105173547 LOC105163588 LOC105176077 LOC105174218 LOC105180315 LOC105164681 LOC105177237
LOC105167564 LOC105163140 LOC105180150 LOC105175625 LOC105176645 LOC105161828 LOC105168661 LOC105165769 LOC105171668 LOC105165290 LOC105178815 LOC105172319 LOC105158153 LOC105163062 LOC105172096 LOC105170226 LOC105160511 LOC105168610 LOC105176614 LOC105157421 LOC105161461 LOC105155849 LOC105164219 LOC105159696 LOC105158572
LOC105155206 LOC105167129 LOC105158591 LOC105169729 LOC105156913 LOC105175064 LOC105159887 LOC105172865 LOC105179002 LOC105172155 LOC105178814 LOC105163370 LOC105160885 LOC105172130 LOC105164577 LOC105158228 LOC105178043 LOC105155798 LOC105162766 LOC105179723 LOC105162648 LOC105176010 LOC105158170 LOC105164349 LOC105159640
LOC105177264 LOC105161605 LOC105162346 LOC105159357 LOC105165218 LOC105165806 LOC105162357 LOC105159783 LOC105174873 LOC105179805 LOC105161675 LOC105164139 LOC105163209 LOC105158633 LOC105179286 LOC105165521 LOC105162574 LOC105178556 LOC105177880 LOC105171346 LOC105163167 LOC105174193 LOC105161026 LOC105178526 LOC105176270
LOC105160725 LOC105167964 LOC105175145 LOC105172712 LOC105176981 LOC105174554 LOC105178749 LOC105163618 LOC105157336 LOC105173582 LOC105165212 LOC105164968 LOC105169582 LOC105157461 LOC105180352 LOC105173807 LOC105171679 LOC105177023 LOC105175066 LOC105180250 LOC105161790 LOC105155430 LOC105160813 LOC105164277 LOC105176518
LOC105174416 LOC105169220 LOC105171913 LOC105165585 LOC105161102 LOC105158298 LOC105175633 LOC105159877 LOC105179582 LOC105160849 LOC105165829 LOC105170697 LOC105178381 LOC105165882 LOC105179395 LOC105166458 LOC105176956 LOC105169945 LOC105171525 LOC105174392 LOC105164620 LOC105162997 LOC105156262 TRNAC-GCA LOC105170496
LOC105157899 LOC105169998 LOC105171146 LOC105175666 LOC105162482 LOC105171142 LOC105165191 LOC105162350 LOC105172817 LOC105160221 LOC105177558 LOC105169049 LOC105161645 LOC105157197 LOC105161875 LOC105175151 LOC105172791 LOC105165693 LOC105160709 LOC105163444 LOC105172126 LOC105162933 LOC105170912 LOC105155718 LOC105174574
LOC105170890 LOC105180028 LOC105160404 LOC105179997 LOC105155892 LOC105174684 LOC105180128 LOC105169886 LOC105157261 LOC105156667 LOC105157410 LOC105174495 LOC105161215 LOC105156425 LOC105173081 LOC105156402 LOC105166059 LOC105165801 LOC105168800 LOC105159175 TRNAV-CAC LOC105171484 LOC105165237 LOC105163428 LOC105166226
LOC105155530 LOC105174196 LOC105156405 LOC105169706 LOC105162354 LOC105165640 LOC105164425 LOC105162899 LOC105159198 LOC105168249 LOC105157574 LOC105169686 LOC105178720 LOC105157898 LOC105161383 LOC105177869 LOC105159336 LOC105169974 LOC105160270 LOC105163232 LOC105166337 LOC105159303 LOC105158198 LOC105176741 LOC105169901
LOC105176490 LOC105162162 LOC105169398 LOC105171576 LOC105166700 LOC105168630 LOC105160937 LOC105157751 LOC105159800 LOC105170228 LOC105168595 LOC105165748 LOC105175906 LOC105165805 LOC105157516 LOC105162131 LOC105170657 LOC105158266 LOC105174129 LOC105177838 LOC105176244 LOC105173047 LOC105165715

Regulon: LOC105162027 targets
Product: NAC domain-containing protein 75
